Pathway: Citrate cycle (TCA cycle) - Oxyplasma meridianum
KEGG pathway omr00020
Organism: Oxyplasma meridianum (Prokaryotes > Archaea > Thermoplasmatota > Oxyplasma)
Projected from a reference pathway through KEGG orthologs, so not all of it need apply to this organism.
Only part of this genome's gene assignments is listed here.
Class: Metabolism > Carbohydrate metabolism

The citrate cycle (TCA cycle, Krebs cycle) is an important aerobic pathway for the final steps of the oxidation of carbohydrates and fatty acids. The cycle starts with acetyl-CoA, the activated form of acetate, derived from glycolysis and pyruvate oxidation for carbohydrates and from beta oxidation of fatty acids. The two-carbon acetyl group in acetyl-CoA is transferred to the four-carbon compound of oxaloacetate to form the six-carbon compound of citrate. In a series of reactions two carbons in citrate are oxidized to CO2 and the reaction pathway supplies NADH for use in the oxidative phosphorylation and other metabolic processes. The pathway also supplies important precursor metabolites including 2-oxoglutarate. At the end of the cycle the remaining four-carbon part is transformed back to oxaloacetate. According to the genome sequence data, many organisms seem to lack genes for the full cycle, but contain genes for specific segments.

## Citrate cycle, first carbon oxidation, oxaloacetate => 2-oxoglutarate (module M00010, complete in this genome)
1) Oxaloacetate + Acetyl-CoA <=> Citrate. Citrate + CoA <=> Acetyl-CoA + H2O + Oxaloacetate (R00351, EC 2.3.3.5). Catalysed by 2-methylcitrate synthase: OXIME_001661.
2) Citrate <=> Isocitrate. Citrate <=> cis-Aconitate + H2O (R01325, EC 4.2.1.3). Catalysed by aconitate hydratase A / 2-methylisocitrate dehydratase: acnA (OXIME_001635). Then: Isocitrate <=> cis-Aconitate + H2O (R01900, EC 4.2.1.3). Catalysed by aconitate hydratase A / 2-methylisocitrate dehydratase: acnA. Alternatively: Citrate <=> Isocitrate (R01324, EC 4.2.1.3). Catalysed by aconitate hydratase A / 2-methylisocitrate dehydratase: acnA.
3) Isocitrate => 2-Oxoglutarate. Reaction R01899 then R00268 or R00267 or R00709.

## Citrate cycle (TCA cycle, Krebs cycle) (module M00009, partly present)
1) Acetyl-CoA + Oxaloacetate <=> Citrate. Reaction R00351 (OXIME_001661), as in step 1 of module M00010.
2) Citrate <=> Isocitrate. Reaction R01325 (acnA), as in step 2 of module M00010. Then: Reaction R01900 (acnA), as in step 2 of module M00010. Alternatively: Reaction R01324 (acnA), as in step 2 of module M00010.
3) Isocitrate => 2-Oxoglutarate. Reaction R01899 then R00268 or R00267 or R00709.
4) 2-Oxoglutarate + Enzyme N6-(lipoyl)lysine => [Dihydrolipoyllysine-residue succinyltransferase] S-succinyldihydrolipoyllysine. Reaction R00621 then R03316 or R01700.
5) [Dihydrolipoyllysine-residue succinyltransferase] S-succinyldihydrolipoyllysine <=> Succinyl-CoA + Enzyme N6-(dihydrolipoyl)lysine. Reaction R02570.
6) Enzyme N6-(dihydrolipoyl)lysine <=> Enzyme N6-(lipoyl)lysine. Enzyme N6-(dihydrolipoyl)lysine + NAD+ <=> Enzyme N6-(lipoyl)lysine + NADH + H+ (R07618, EC 1.8.1.4). Catalysed by dihydrolipoyl dehydrogenase: lpdA (OXIME_001529).
7) Succinyl-CoA <=> Succinate. ATP + Succinate + CoA <=> ADP + Orthophosphate + Succinyl-CoA (R00405, EC 6.2.1.5). Catalysed by succinyl-CoA synthetase alpha subunit: sucD (OXIME_000534); succinyl-CoA synthetase beta subunit: sucC (OXIME_000533).
8) Succinate <=> Fumarate. Quinone + Succinate <=> Hydroquinone + Fumarate (R02164, EC 1.3.5.1). Catalysed by succinate dehydrogenase iron-sulfur subunit: OXIME_000355.
9) Fumarate <=> (S)-Malate. Reaction R01082.
10) (S)-Malate <=> Oxaloacetate. (S)-Malate + NAD+ <=> Oxaloacetate + NADH + H+ (R00342, EC 1.1.1.37). Catalysed by malate dehydrogenase: mdh (OXIME_001136).

## Further reactions
  Oxaloacetate => Phosphoenolpyruvate. GTP + Oxaloacetate <=> GDP + Phosphoenolpyruvate + CO2 (R00431, EC 4.1.1.32). Catalysed by phosphoenolpyruvate carboxykinase (GTP): OXIME_000803.
  Oxaloacetate => Phosphoenolpyruvate. ITP + Oxaloacetate <=> IDP + Phosphoenolpyruvate + CO2 (R00726, EC 4.1.1.32). Catalysed by phosphoenolpyruvate carboxykinase (GTP): OXIME_000803.

## Modules complete in this genome
  Citrate cycle, first carbon oxidation, oxaloacetate => 2-oxoglutarate (M00010)
  Gluconeogenesis, oxaloacetate => fructose-6P (M00003)
